DTMP biosynthesis via salvage pathway in Taenia asiatica

Class: Pyrimidine metabolism. Proteins placed by automatic annotation (unreviewed entries).

Sub-pathway: dTMP from thymine
Step 1 of 2: thymidine phosphorylase (EC 2.4.2.4); pyrimidine-nucleoside phosphorylase (EC 2.4.2.2). Genes: TASK_LOCUS2349 (A0A0R3VY54)
  thymidine + phosphate = 2-deoxy-alpha-D-ribose 1-phosphate + thymine [RHEA:16037]
